Organism: Candidatus Mcinerneyibacterium aminivorans. Proteins placed by automatic annotation (unreviewed entries).

Sub-pathway: isopentenyl diphosphate from 1-deoxy-D-xylulose 5-phosphate
Step 1 of 6: 1-deoxy-D-xylulose-5-phosphate reductoisomerase (EC 1.1.1.267). Genes: dxr (FXF47_05255, A0A5D0MFQ3)
  2-C-methyl-D-erythritol 4-phosphate + NADP(+) = 1-deoxy-D-xylulose 5-phosphate + NADPH + H(+) [RHEA:13717]
Step 2 of 6: 2-C-methyl-D-erythritol 4-phosphate cytidylyltransferase (EC 2.7.7.60). Genes: ispD (FXF47_06100, A0A5D0MH98)
  2-C-methyl-D-erythritol 4-phosphate + CTP + H(+) = 4-CDP-2-C-methyl-D-erythritol + diphosphate [RHEA:13429]
Step 3 of 6: 4-(cytidine 5'-diphospho)-2-C-methyl-D-erythritol kinase (EC 2.7.1.148). Genes: ispE (FXF47_06410, A0A5D0MF67)
  4-CDP-2-C-methyl-D-erythritol + ATP = 4-CDP-2-C-methyl-D-erythritol 2-phosphate + ADP + H(+) [RHEA:18437]
Step 4 of 6: 2-C-methyl-D-erythritol 2,4-cyclodiphosphate synthase (EC 4.6.1.12). Genes: ispF (FXF47_06095, A0A5D0MF06)
  4-CDP-2-C-methyl-D-erythritol 2-phosphate = 2-C-methyl-D-erythritol 2,4-cyclic diphosphate + CMP [RHEA:23864]
Step 5 of 6: (E)-4-hydroxy-3-methylbut-2-enyl-diphosphate synthase (flavodoxin) (EC 1.17.7.3). Genes: ispG (FXF47_05265, A0A5D0MBZ9)
  (2E)-4-hydroxy-3-methylbut-2-enyl diphosphate + oxidized [flavodoxin] + H2O + 2 H(+) = 2-C-methyl-D-erythritol 2,4-cyclic diphosphate + reduced [flavodoxin] [RHEA:43604]
Step 6 of 6: 4-hydroxy-3-methylbut-2-enyl diphosphate reductase (EC 1.17.7.4). Genes: ispH (FXF47_01665, A0A5D0MDU1)
  isopentenyl diphosphate + 2 oxidized [2Fe-2S]-[ferredoxin] + H2O = (2E)-4-hydroxy-3-methylbut-2-enyl diphosphate + 2 reduced [2Fe-2S]-[ferredoxin] + 2 H(+) [RHEA:24488]
  dimethylallyl diphosphate + 2 oxidized [2Fe-2S]-[ferredoxin] + H2O = (2E)-4-hydroxy-3-methylbut-2-enyl diphosphate + 2 reduced [2Fe-2S]-[ferredoxin] + 2 H(+) [RHEA:24825]

Pathway: isopentenyl diphosphate biosynthesis via DXP pathway (isoprenoid biosynthesis) in Candidatus Mcinerneyibacterium aminivorans.
